Organism: Cryptococcus wingfieldii CBS 7118. Proteins placed by automatic annotation (unreviewed entries).

Other members. Genes: L198_07844 (A0A1E3HV23), L198_06678 (A0A1E3IIH4)

Pathway: ergosterol biosynthesis (steroid metabolism) in Cryptococcus wingfieldii CBS 7118.
